Organism: Aegilops tauschii
Source: MapMan bin assignment (PLAZA 5.0)

CaCA family (16):
AET2Gv21112800, AET3Gv20499700, AET4Gv20714400, AET7Gv20471700, AET4Gv20315200, AET2Gv20230200, AET5Gv20353800, AET4Gv20023500, AET6Gv20282100, AET2Gv20981700, AET5Gv20080800, AET5Gv20080200, AET4Gv20353200, AET7Gv20267900, AET3Gv20317900, AET7Gv20799800

Family (11):
AET1Gv20182900, AET1Gv20686700, AET2Gv20287000, AET2Gv20608400, AET3Gv20074000, AET3Gv20798400, AET4Gv20425100, AET4Gv20587200, AET4Gv20773000, AET6Gv20794300, AET6Gv21015900

MapMan bin: Solute transport > carrier-mediated transport > CDF superfamily
Identifier: 24.2.9
Parent bin: Solute transport > carrier-mediated transport
Child terms with annotated genes: Solute transport > carrier-mediated transport > CDF superfamily > CaCA family (16); Solute transport > carrier-mediated transport > CDF superfamily > CDF family (11)
